# RNA processing > organelle machinery > RNA modification > C-to-U RNA editing > PPR-type RNA editing factor activities > RNA editing factor (MEF7)

Organism: Daucus carota
Source: MapMan bin assignment (PLAZA 5.0)

Genes assigned to this bin (1):
- DCAR_008797

Identifier: 16.11.3.3.4.5
Parent bin: RNA processing > organelle machinery > RNA modification > C-to-U RNA editing > PPR-type RNA editing factor activities
